RNA biosynthesis > transcriptional regulation > transcription factor (BSD)
Selaginella moellendorffii, MapMan bin assignment (PLAZA 5.0)

Identifier: 15.5.33
Parent bin: RNA biosynthesis > transcriptional regulation

Genes assigned to this bin (5):
- SMO146G0267
- SMO164G0251
- SMO174G0142
- SMO181G0015
- SMO236G0051
